Organism: Lonicera japonica
Source: MapMan bin assignment (PLAZA 5.0)

Component Mic60 (1):
Lj4A880G51

Component DGS1 (3):
Lj1A297G59, Lj1C290G6, Lj1C297T8

MapMan bin: Lipid metabolism > glycerolipid biosynthesis > phosphatidylethanolamine > mitochondrial phosphatidylserine decarboxylation pathway > membrane juxtaposition-dependent route > MICOS complex
Identifier: 5.2.4.3.2.1
Parent bin: Lipid metabolism > glycerolipid biosynthesis > phosphatidylethanolamine > mitochondrial phosphatidylserine decarboxylation pathway > membrane juxtaposition-dependent route
Child terms with annotated genes: Lipid metabolism > glycerolipid biosynthesis > phosphatidylethanolamine > mitochondrial phosphatidylserine decarboxylation pathway > membrane juxtaposition-dependent route > MICOS complex > component Mic60 (1); Lipid metabolism > glycerolipid biosynthesis > phosphatidylethanolamine > mitochondrial phosphatidylserine decarboxylation pathway > membrane juxtaposition-dependent route > MICOS complex > component DGS1 (3)
